EMBL GEMs Aliicoccus persicus IBRC M10081: Nucleotides and nucleic acids
Organism: Aliicoccus persicus IBRC M10081
10 reactions and 2 genes.
The model file names no subsystems; reactions are grouped by the subsystem or pathway that their identifiers have in BiGG, VMH, KEGG or MetaCyc, so a group may be only a fragment of its pathway.

1. 3  nucleotidase  3  AMP (3NUCLE1), EC 3.1.3.6
   H2O + 3'-AMP -> Adenosine + Phosphate  (cytosol)
   Genes: WP_091475791.1

2. 3  nucleotidase  3  UMP (3NUCLE2), EC 3.1.3.6
   H2O + 3'-UMP -> Phosphate + Uridine  (cytosol)
   Genes: WP_091475791.1

3. 3  nucleotidase  3  cMP (3NUCLE3), EC 3.1.3.6
   H2O + 3'-cmp -> Cytidine + Phosphate  (cytosol)
   Genes: WP_091475791.1

4. 3  nucleotidase  guanosine 3  phosphate (3NUCLE4), EC 3.1.3.6
   H2O + 3'-GMP -> Guanosine + Phosphate  (cytosol)
   Genes: WP_091475791.1

5. Deoxycytidine kinase (ADADir), EC 2.7.1.145, 2.7.1.213, 2.7.1.74
   ATP + Deoxycytidine -> ADP + DCMP + H+  (cytosol)

6. NAD kinase  GTP (NADK1), EC 2.7.1.23
   GTP + NAD+ -> GDP + H+ + NADP+  (cytosol)
   Genes: WP_091475039.1

7. NAD kinase  dATP (NADK2), EC 2.7.1.23
   DATP + NAD+ -> DADP + H+ + NADP+  (cytosol)
   Genes: WP_091475039.1

8. NAD kinase  dGTP (NADK3), EC 2.7.1.23
   DGTP + NAD+ -> DGDP + H+ + NADP+  (cytosol)
   Genes: WP_091475039.1

9. NAD kinase  dCTP (NADK4), EC 2.7.1.23
   DCTP + NAD+ -> DCDP + H+ + NADP+  (cytosol)
   Genes: WP_091475039.1

10. NAD kinase  dTTP (NADK5), EC 2.7.1.23
   DTTP + NAD+ -> DTDP + H+ + NADP+  (cytosol)
   Genes: WP_091475039.1